A KEGG organism pathway
Organism: Roseicyclus marinus (Prokaryotes > Bacteria > Alphaproteobacteria > Roseicyclus)
Genes are placed on KEGG's reference pathway by orthology. The organism may not use every step.

Reaction sequence 1:
1) alpha-D-Glucose => alpha-D-Glucose 6-phosphate. ATP + alpha-D-Glucose <=> ADP + alpha-D-Glucose 6-phosphate (R01786, EC 2.7.1.2). Catalysed by glucokinase: glk (MACH21_14010).
2) alpha-D-Glucose 6-phosphate <=> D-Fructose 6-phosphate (R13199, EC 5.3.1.9). Catalysed by glucose-6-phosphate isomerase: pgi (MACH21_14780).
3) D-Fructose 6-phosphate => D-Fructose 1,6-bisphosphate. ATP + D-Fructose 6-phosphate <=> ADP + D-Fructose 1,6-bisphosphate (R00756, EC 2.7.1.11). Catalysed by 6-phosphofructokinase 2: pfkB (MACH21_15630).
4) D-Fructose 1,6-bisphosphate <=> Glycerone phosphate + D-Glyceraldehyde 3-phosphate (R01068, EC 4.1.2.13). Catalysed by fructose-bisphosphate aldolase, class I: MACH21_12190; fructose-bisphosphate aldolase, class II: MACH21_16980.
5) Glycerone phosphate <=> D-Glyceraldehyde 3-phosphate. D-Glyceraldehyde 3-phosphate <=> Glycerone phosphate (R01015, EC 5.3.1.1). Catalysed by triosephosphate isomerase (TIM): cbbJ (MACH21_13030).
6) D-Glyceraldehyde 3-phosphate <=> 3-Phospho-D-glyceroyl phosphate. D-Glyceraldehyde 3-phosphate + Orthophosphate + NAD+ <=> 3-Phospho-D-glyceroyl phosphate + NADH + H+ (R01061, EC 1.2.1.12). Catalysed by glyceraldehyde 3-phosphate dehydrogenase (phosphorylating): gapB_1 (MACH21_03440), gapB_2 (MACH21_17800), gapB_3 (MACH21_17900).
7) 3-Phospho-D-glyceroyl phosphate <=> 3-Phospho-D-glycerate. ATP + 3-Phospho-D-glycerate <=> ADP + 3-Phospho-D-glyceroyl phosphate (R01512, EC 2.7.2.3). Catalysed by phosphoglycerate kinase: pgk (MACH21_12200).
8) 3-Phospho-D-glycerate <=> 2-Phospho-D-glycerate. 2-Phospho-D-glycerate <=> 3-Phospho-D-glycerate (R01518, EC 5.4.2.12). Catalysed by 2,3-bisphosphoglycerate-independent phosphoglycerate mutase: gpmI (MACH21_31700).
9) 2-Phospho-D-glycerate <=> Phosphoenolpyruvate. 2-Phospho-D-glycerate <=> Phosphoenolpyruvate + H2O (R00658, EC 4.2.1.11). Catalysed by enolase 1/2/3: eno (MACH21_17920).
10) Phosphoenolpyruvate => Pyruvate. ATP + Pyruvate <=> ADP + Phosphoenolpyruvate (R00200, EC 2.7.1.40). Catalysed by pyruvate kinase: pykA (MACH21_03060).

Reaction sequence 2:
1) Oxaloacetate => Phosphoenolpyruvate. ATP + Oxaloacetate <=> ADP + Phosphoenolpyruvate + CO2 (R00341, EC 4.1.1.49). Catalysed by phosphoenolpyruvate carboxykinase (ATP): pckA (MACH21_30740).
2) Phosphoenolpyruvate <=> 2-Phospho-D-glycerate. Reaction R00658 (eno), as in step 9 of reaction sequence 1.
3) 2-Phospho-D-glycerate <=> 3-Phospho-D-glycerate. Reaction R01518 (gpmI), as in step 8 of reaction sequence 1.
4) 3-Phospho-D-glycerate <=> 3-Phospho-D-glyceroyl phosphate. Reaction R01512 (pgk), as in step 7 of reaction sequence 1.
5) 3-Phospho-D-glyceroyl phosphate <=> D-Glyceraldehyde 3-phosphate. Reaction R01061 (gapB_1, gapB_2, gapB_3), as in step 6 of reaction sequence 1.
6) D-Glyceraldehyde 3-phosphate <=> Glycerone phosphate. Reaction R01015 (cbbJ), as in step 5 of reaction sequence 1.
7) Glycerone phosphate + D-Glyceraldehyde 3-phosphate <=> D-Fructose 1,6-bisphosphate. Reaction R01068 (MACH21_12190, MACH21_16980), as in step 4 of reaction sequence 1.
8) D-Fructose 1,6-bisphosphate => D-Fructose 6-phosphate. D-Fructose 1,6-bisphosphate + H2O <=> D-Fructose 6-phosphate + Orthophosphate (R00762, EC 3.1.3.11). Catalysed by fructose-1,6-bisphosphatase II / sedoheptulose-1,7-bisphosphatase: MACH21_09470.

Reaction sequence 3:
1) Pyruvate + Thiamin diphosphate => 2-(alpha-Hydroxyethyl)thiamine diphosphate. Pyruvate + Thiamin diphosphate <=> 2-(alpha-Hydroxyethyl)thiamine diphosphate + CO2 (R00014, EC 1.2.4.1). Catalysed by pyruvate dehydrogenase E1 component subunit alpha: pdhA (MACH21_12170); pyruvate dehydrogenase E1 component subunit beta: pdhAb (MACH21_12160).
2) 2-(alpha-Hydroxyethyl)thiamine diphosphate + Enzyme N6-(lipoyl)lysine <=> [Dihydrolipoyllysine-residue acetyltransferase] S-acetyldihydrolipoyllysine + Thiamin diphosphate (R03270, EC 1.2.4.1). Catalysed by pyruvate dehydrogenase E1 component subunit alpha: pdhA; pyruvate dehydrogenase E1 component subunit beta: pdhAb.
3) [Dihydrolipoyllysine-residue acetyltransferase] S-acetyldihydrolipoyllysine <=> Acetyl-CoA + Enzyme N6-(dihydrolipoyl)lysine. Acetyl-CoA + Enzyme N6-(dihydrolipoyl)lysine <=> CoA + [Dihydrolipoyllysine-residue acetyltransferase] S-acetyldihydrolipoyllysine (R02569, EC 2.3.1.12). Catalysed by pyruvate dehydrogenase E2 component (dihydrolipoyllysine-residue acetyltransferase): pdhB (MACH21_12150).
- Alternative to steps 1-3: Pyruvate => Acetyl-CoA. Pyruvate + CoA + NAD+ <=> Acetyl-CoA + CO2 + NADH + H+ (R00209, EC 1.2.1.104). Catalysed by pyruvate dehydrogenase E1 component subunit alpha: pdhA; pyruvate dehydrogenase E1 component subunit beta: pdhAb; dihydrolipoyl dehydrogenase: lpdA (MACH21_05140), MACH21_17480; pyruvate dehydrogenase E2 component (dihydrolipoyllysine-residue acetyltransferase): pdhB.
4) Enzyme N6-(dihydrolipoyl)lysine <=> Enzyme N6-(lipoyl)lysine. Enzyme N6-(dihydrolipoyl)lysine + NAD+ <=> Enzyme N6-(lipoyl)lysine + NADH + H+ (R07618, EC 1.8.1.4). Catalysed by dihydrolipoyl dehydrogenase: lpdA, MACH21_17480.

Further reactions:
- beta-D-Glucose => beta-D-Glucose 6-phosphate. ATP + beta-D-Glucose <=> ADP + beta-D-Glucose 6-phosphate (R01600, EC 2.7.1.2). Catalysed by glucokinase: glk.
- alpha-D-Glucose 6-phosphate <=> beta-D-Glucose 6-phosphate (R02739, EC 5.3.1.9). Catalysed by glucose-6-phosphate isomerase: pgi.
- alpha-D-Glucose 6-phosphate <=> beta-D-Fructose 6-phosphate (R02740, EC 5.3.1.9). Catalysed by glucose-6-phosphate isomerase: pgi.
- Pyruvate <=> Phosphoenolpyruvate. ATP + Pyruvate + Orthophosphate <=> AMP + Phosphoenolpyruvate + Diphosphate (R00206, EC 2.7.9.1). Catalysed by pyruvate, orthophosphate dikinase: ppdK (MACH21_20750).
- Acetate => Acetyl-CoA. ATP + Acetate + CoA <=> AMP + Diphosphate + Acetyl-CoA (R00235, EC 6.2.1.1). Catalysed by acetyl-CoA synthetase: acsA_1 (MACH21_03530), MACH21_22290.
- Acetaldehyde <=> Acetate. Acetaldehyde + NAD+ + H2O <=> Acetate + NADH + H+ (R00710, EC 1.2.1.3). Catalysed by aldehyde dehydrogenase (NAD+): MACH21_03010, MACH21_04580, MACH21_09090, ald_1 (MACH21_27630).
- Acetaldehyde <=> Acetate. Acetaldehyde + NADP+ + H2O <=> Acetate + NADPH + H+ (R00711, EC 1.2.1.-). Catalysed by aldehyde dehydrogenase: MACH21_15960.
- Ethanol <=> Acetaldehyde. Ethanol + NAD+ <=> Acetaldehyde + NADH + H+ (R00754, EC 1.1.1.1). Catalysed by S-(hydroxymethyl)glutathione dehydrogenase / alcohol dehydrogenase: adhI (MACH21_33260).

Compounds on the reference map, across all species:
Pyruvate; Acetyl-CoA; D-Glucose; Acetate; Oxaloacetate; Thiamin diphosphate; Phosphoenolpyruvate; Acetaldehyde; D-Fructose 6-phosphate; D-Glucose 1-phosphate; Glycerone phosphate; D-Glyceraldehyde 3-phosphate; (S)-Lactate; 3-Phospho-D-glycerate; beta-D-Glucose; 3-Phospho-D-glyceroyl phosphate; alpha-D-Glucose; D-Fructose 1,6-bisphosphate; Ethanol; 2-Phospho-D-glycerate; alpha-D-Glucose 6-phosphate; 2,3-Bisphospho-D-glycerate; beta-D-Glucose 6-phosphate; Salicin; 2-(alpha-Hydroxyethyl)thiamine diphosphate; Arbutin; Arbutin 6-phosphate; Salicin 6-phosphate; Enzyme N6-(lipoyl)lysine; Enzyme N6-(dihydrolipoyl)lysine; [Dihydrolipoyllysine-residue acetyltransferase] S-acetyldihydrolipoyllysine

Name of this pathway: Glycolysis / Gluconeogenesis - Roseicyclus marinus
KEGG pathway rmai00010
Class: Metabolism > Carbohydrate metabolism

Glycolysis is the process of converting glucose into pyruvate and generating small amounts of ATP (energy) and NADH (reducing power). It is a central pathway that produces important precursor metabolites: six-carbon compounds of glucose-6P and fructose-6P and three-carbon compounds of glycerone-P, glyceraldehyde-3P, glycerate-3P, phosphoenolpyruvate, and pyruvate. Acetyl-CoA, another important precursor metabolite, is produced by oxidative decarboxylation of pyruvate. When the enzyme genes of this pathway are examined in completely sequenced genomes, the reaction steps of three-carbon compounds from glycerone-P to pyruvate form a conserved core module, which is found in almost all organisms and which sometimes contains operon structures in bacterial genomes. Gluconeogenesis is a synthesis pathway of glucose from noncarbohydrate precursors. It is essentially a reversal of glycolysis with minor variations of alternative paths.

Modules complete in this genome:
- Glycolysis, core module involving three-carbon compounds (M00002)
- Gluconeogenesis, oxaloacetate => fructose-6P (M00003)
- Glycolysis (Embden-Meyerhof pathway), glucose => pyruvate (M00001)
- Pyruvate oxidation, pyruvate => acetyl-CoA (M00307)

Related pathways:
- Citrate cycle (TCA cycle); Pentose phosphate pathway; Starch and sucrose metabolism; Pyruvate metabolism; Propanoate metabolism; Carbon fixation by Calvin cycle
